One subsystem of EMBL GEMs Methyloversatilis thermotolerans 3t, a genome-scale metabolic model of Methyloversatilis thermotolerans 3t: 87 reactions and 58 genes.
The model file names no subsystems; reactions are grouped by the subsystem or pathway that their identifiers have in BiGG, VMH, KEGG or MetaCyc, so a group may be only a fragment of its pathway.

reaction | equation | compartment | EC | gene rule | PMID
Adenylate kinase | AMP + ATP <-> 2 ADP | cytosol | 2.7.4.3 | WP_018410694.1 | -
Adentylate kinase (GTP) | AMP + GTP <-> ADP + GDP | cytosol | 2.7.4.4 | WP_018410694.1 | -
Adenylate cyclase | ATP -> CAMP + Diphosphate | cytosol | 4.6.1.1 | WP_018410523.1 or WP_018411823.1 or WP_018412342.1 or WP_018412895.1 | -
3',5'-cyclic-nucleotide phosphodiesterase | CAMP + H2O -> AMP + H+ | cytosol | 3.1.4.53 | WP_018411057.1 or WP_018411822.1 or WP_040570957.1 | -
ADPribose diphosphatase | ADPribose + H2O -> AMP + 2 H+ + Alpha-D-Ribose 5-phosphate | cytosol | 3.6.1.13 | WP_018411426.1 | -
Ap4A synthetase | 2 ATP + H+ -> P1,P4-Bis(5'-adenosyl) tetraphosphate + Diphosphate | cytosol | 2.7.7 | WP_018411217.1 | -
Ap4A hydrolase | P1,P4-Bis(5'-adenosyl) tetraphosphate + H2O -> 2 ADP + 2 H+ | cytosol | 3.6.1.41 | WP_018412817.1 | -
ATP amine hydrolysis (spontaneous) | ATP + H+ + H2O -> ITP + Ammonium | cytosol | 3.5.4.18 | none (spontaneous) | -
Adentylate kinase (ITP) | AMP + ITP <-> ADP + IDP | cytosol | - | WP_018410694.1 | -
Nucleoside-triphosphatase (ITP) | H2O + ITP -> H+ + IDP + Phosphate | cytosol | 3.6.1.5 | WP_018411300.1 | -
Nucleoside triphosphate pyrophosphorylase (itp) | H2O + ITP -> H+ + IMP + Diphosphate | cytosol | 3.6.1.8 | WP_018412224.1 | -
5'-nucleotidase (IMP) | H2O + IMP -> Inosine + Phosphate | cytosol | 3.1.3.5 | WP_018410119.1 | -
Purine-nucleoside phosphorylase (Inosine) | Inosine + Phosphate <-> Hypoxanthine + Alpha-D-Ribose 1-phosphate | cytosol | 2.4.2.15 | - | -
Hypoxanthine dehydrogenase | H2O + Hypoxanthine + NAD+ -> H+ + NADH + Xanthine | cytosol | 1.17.1.4 | WP_018412796.1 or WP_018412799.1 | -
Xanthine dehydrogenase | H2O + NAD+ + Xanthine -> H+ + NADH + Urate | cytosol | 1.17.1.4 | WP_018412796.1 or WP_018412799.1 | -
Hypoxanthine phosphoribosyltransferase (Hypoxanthine) | Hypoxanthine + 5-Phospho-alpha-D-ribose 1-diphosphate -> IMP + Diphosphate | cytosol | 2.4.2.8 | WP_018410657.1 | -
Purine-nucleoside phosphorylase (Deoxyinosine) | Deoxyinosine + Phosphate <-> 2-Deoxy-D-ribose 1-phosphate + Hypoxanthine | cytosol | 2.4.2.4 | - | -
Purine-nucleoside phosphorylase (Deoxyadenosine) | Deoxyadenosine + Phosphate <-> 2-Deoxy-D-ribose 1-phosphate + Adenine | cytosol | 2.4.2.1 | - | -
Adenine deaminase | Adenine + H+ + H2O -> Hypoxanthine + Ammonium | cytosol | 3.5.4.2 | - | -
Adenine phosphoribosyltransferase | Adenine + 5-Phospho-alpha-D-ribose 1-diphosphate -> AMP + Diphosphate | cytosol | 2.4.2.8 | WP_018410855.1 | -
Purine-nucleoside phosphorylase (Adenosine) | Adenosine + Phosphate <-> Adenine + Alpha-D-Ribose 1-phosphate | cytosol | 2.4.2.1 | - | -
Purine-nucleoside phosphorylase (Guanosine) | Guanosine + Phosphate <-> Guanine + Alpha-D-Ribose 1-phosphate | cytosol | 2.4.2.15 | - | -
Guanine phosphoribosyltransferase | Guanine + 5-Phospho-alpha-D-ribose 1-diphosphate -> GMP + Diphosphate | cytosol | 2.4.2.8 | WP_018410657.1 | -
Guanylate kinase (GMP:ATP) | ATP + GMP <-> ADP + GDP | cytosol | 2.7.4.8 | WP_018412216.1 | -
5'-nucleotidase (GMP) | GMP + H2O -> Guanosine + Phosphate | cytosol | 3.1.3.5 | WP_018410119.1 | -
Cytosine deaminase | Cytosine + H+ + H2O -> Ammonium + Uracil | cytosol | 3.5.4.1 | WP_026224525.1 | -
Uracil phosphoribosyltransferase | 5-Phospho-alpha-D-ribose 1-diphosphate + Uracil -> Diphosphate + UMP | cytosol | 2.4.2.9 | WP_018412446.1 | -
5'-nucleotidase (UMP) | H2O + UMP -> Phosphate + Uridine | cytosol | 3.1.3.5 | WP_018410119.1 | -
Uridine kinase  ATPUridine | ATP + Uridine -> ADP + H+ + UMP | cytosol | 2.7.1.48 | - | -
UMP kinase | ATP + UMP <-> ADP + UDP | cytosol | 2.7.4.4 | WP_018410055.1 or WP_018410481.1 or WP_026224480.1 | -
Cytidylate kinase (CMP) | ATP + CMP <-> ADP + CDP | cytosol | 2.7.4.25 | WP_018410055.1 | -
Nucleoside-diphosphate kinase (ATP:CDP) | ATP + CDP <-> ADP + CTP | cytosol | 2.7.4.6 | WP_018410694.1 or WP_018411018.1 | -
Nucleoside-triphosphatase (CTP) | CTP + H2O -> CDP + H+ + Phosphate | cytosol | 3.6.1.5 | WP_018411300.1 | -
Ribonucleoside-diphosphate reductase (CDP) | CDP + Reduced thioredoxin -> DCDP + H2O + Oxidized thioredoxin | cytosol | 1.17.4.1 | WP_018410788.1 or WP_018411747.1 or WP_018412279.1 or (WP_018411618.1 and WP_026224663.1) | -
Cytidylate kinase (dCMP) | ATP + DCMP <-> ADP + DCDP | cytosol | 2.7.4.25 | WP_018410055.1 | -
Nucleoside-diphosphate kinase (ATP:dCDP) | ATP + DCDP <-> ADP + DCTP | cytosol | 2.7.4.6 | WP_018410694.1 or WP_018411018.1 | -
DCTP deaminase | DCTP + H+ + H2O -> DUTP + Ammonium | cytosol | 3.5.4.13 | WP_018412369.1 | -
DUTP diphosphatase | DUTP + H2O -> DUMP + H+ + Diphosphate | cytosol | 3.6.1.23 | WP_018411240.1 | -
5'-nucleotidase (dUMP) | DUMP + H2O -> Deoxyuridine + Phosphate | cytosol | 3.1.3.89 | WP_018410119.1 | -
Deoxyuridine kinase (ATP:Deoxyuridine) | ATP + Deoxyuridine -> ADP + DUMP + H+ | cytosol | 2.7.1.21 | - | -
Thymidylate synthase | DUMP + 5,10-Methylenetetrahydrofolate -> 7,8-Dihydrofolate + DTMP | cytosol | 2.1.1.45 | WP_018411762.1 or WP_018412374.1 | -
DTMP kinase | ATP + DTMP <-> ADP + DTDP | cytosol | 2.7.4.9 | WP_018410836.1 | -
Nucleoside-diphosphate kinase (ATP:dTDP) | ATP + DTDP <-> ADP + DTTP | cytosol | 2.7.4.6 | WP_018410694.1 or WP_018411018.1 | -
5'-nucleotidase (dTMP) | DTMP + H2O -> Phosphate + Thymidine | cytosol | 3.1.3.89 | WP_018410119.1 | -
Thymidine kinase (ATP:thymidine) | ATP + Thymidine -> ADP + DTMP + H+ | cytosol | 2.7.1.21 | - | -
Uridylate kinase (dUMP) | ATP + DUMP <-> ADP + DUDP | cytosol | 2.7.4.9 | WP_018410481.1 or WP_026224480.1 | -
Nucleoside-diphosphate kinase (ATP:dUDP) | ATP + DUDP <-> ADP + DUTP | cytosol | 2.7.4.6 | WP_018410694.1 or WP_018411018.1 | -
Diguanylate cyclase | 2 GTP -> 2 Diphosphate + Cyclic diguanosine monophosphate | cytosol | - | WP_018409804.1 or WP_018409924.1 or WP_018411028.1 or WP_018411118.1 or WP_018411334.1 or WP_018411374.1 or WP_018411481.1 or WP_018411699.1 or WP_018411700.1 or WP_018412431.1 or WP_018412590.1 or WP_018412700.1 or WP_018413232.1 or WP_026224772.1 or WP_040570701.1 or WP_051079220.1 | -
GTP amine hydrolysis (spontaneous) | GTP + H+ + H2O -> Ammonium + XTP | cytosol | - | none (spontaneous) | -
Nucleoside triphosphate pyrophosphorylase (xtp) | H2O + XTP -> H+ + Diphosphate + Xanthosine 5'-phosphate | cytosol | 3.6.1.66 | WP_018412224.1 | -
5'-nucleotidase (XMP) | H2O + Xanthosine 5'-phosphate -> Phosphate + Xanthosine | cytosol | 3.1.3.5 | WP_018410119.1 | -
Guanylate cyclase | GTP -> 3',5'-Cyclic GMP + Diphosphate | cytosol | 4.6.1.2 | WP_018411823.1 or WP_018412342.1 | -
3',5'-cyclic-nucleotide phosphodiesterase | 3',5'-Cyclic GMP + H2O -> GMP + H+ | cytosol | 3.1.4.35 | WP_018411057.1 or WP_040570957.1 | -
Linear diguanylate phosphodiesterase | H2O + 5-Phosphoguanylyl(3->5)guanosine -> 2 GMP + H+ | cytosol | - | - | -
Nucleoside-diphosphate kinase (ATP:GDP) | ATP + GDP <-> ADP + GTP | cytosol | 2.7.4.6 | WP_018410694.1 or WP_018411018.1 | -
Nucleoside-diphosphate kinase (ATP:UDP) | ATP + UDP <-> ADP + UTP | cytosol | 2.7.4.6 | WP_018410694.1 or WP_018411018.1 | -
Ribonucleoside-triphosphate reductase (UTP) (flavodoxin) | UTP + Flavodoxin (reduced) - obsolete -> DUTP + H2O + Flavodoxin (oxidized) - obsolete | cytosol | - | - | -
Nicotinate-nucleotide adenylyltransferase | ATP + H+ + Nicotinate D-ribonucleotide <-> Deamino-NAD+ + Diphosphate | cytosol | 2.7.7.18 | WP_018412335.1 | -
5'-nucleotidase (XMP) | H2O + Xanthosine 5'-phosphate -> Phosphate + Xanthosine | periplasm | 3.1.3.5 | WP_026224320.1 | -
5'-nucleotidase (IMP) | H2O + IMP -> Inosine + Phosphate | periplasm | 3.1.3.5 | WP_026224320.1 | -
5'-nucleotidase (UMP) | H2O + UMP -> Phosphate + Uridine | periplasm | 3.1.3.5 | WP_026224320.1 | -
5'-nucleotidase (dCMP) | DCMP + H2O -> Deoxycytidine + Phosphate | cytosol | 3.1.3.89 | WP_018410119.1 | -
5'-nucleotidase (dCMP) | DCMP + H2O -> Deoxycytidine + Phosphate | periplasm | 3.1.3.89 | WP_026224320.1 | -
5'-nucleotidase (CMP) | CMP + H2O -> Cytidine + Phosphate | cytosol | 3.1.3.91 | WP_018410119.1 | -
5'-nucleotidase (CMP) | CMP + H2O -> Cytidine + Phosphate | periplasm | 3.1.3.91 | WP_026224320.1 | -
5'-nucleotidase (dTMP) | DTMP + H2O -> Phosphate + Thymidine | periplasm | 3.1.3.89 | WP_026224320.1 | -
5'-nucleotidase (dAMP) | DAMP + H2O -> Deoxyadenosine + Phosphate | periplasm | 3.1.3.89 | WP_026224320.1 | -
5'-nucleotidase (AMP) | AMP + H2O -> Adenosine + Phosphate | cytosol | 3.1.3.5 | WP_018410119.1 | -
Adenosine kinase | Adenosine + ATP -> ADP + AMP + H+ | cytosol | 2.7.1.74 | WP_018410694.1 or WP_018412110.1 | -
5'-nucleotidase (GMP) | GMP + H2O -> Guanosine + Phosphate | periplasm | 3.1.3.5 | WP_026224320.1 | -
Nucleoside-triphosphatase (GTP) | GTP + H2O -> GDP + H+ + Phosphate | cytosol | 3.6.5.6 | WP_018411300.1 | -
Nucleoside triphosphate pyrophosphorylase (gtp) | GTP + H2O -> GMP + H+ + Diphosphate | cytosol | 3.6.1.8 | WP_018412846.1 | -
Ribonucleoside-diphosphate reductase (ADP) | ADP + Reduced thioredoxin -> DADP + H2O + Oxidized thioredoxin | cytosol | 1.17.4.1 | WP_018410788.1 or WP_018411747.1 or WP_018412279.1 or (WP_018411618.1 and WP_026224663.1) | -
Deoxyadenylate kinase | ATP + DAMP <-> ADP + DADP | cytosol | 2.7.4.3 | WP_018410694.1 or WP_018412048.1 | -
Nucleoside-diphosphate kinase (ATP:dADP) | ATP + DADP <-> ADP + DATP | cytosol | 2.7.4.6 | WP_018410694.1 or WP_018411018.1 | -
DATP amine hydrolysis (spontaneous) | DATP + H+ + H2O -> DITP + Ammonium | cytosol | - | none (spontaneous) | -
Nucleoside triphosphate pyrophosphorylase (ditp) | DITP + H2O -> DIMP + H+ + Diphosphate | cytosol | 3.6.1.66 | WP_018412224.1 | -
5'-nucleotidase (dIMP) | DIMP + H2O -> Deoxyinosine + Phosphate | cytosol | - | WP_018410119.1 | -
Nucleoside triphosphate pyrophosphorylase (datp) | DATP + H2O -> DAMP + H+ + Diphosphate | cytosol | 3.6.1.19 | WP_018412275.1 | -
5'-nucleotidase (dAMP) | DAMP + H2O -> Deoxyadenosine + Phosphate | cytosol | 3.1.3.89 | WP_018410119.1 | -
Ribonucleoside-diphosphate reductase (GDP) | GDP + Reduced thioredoxin -> DGDP + H2O + Oxidized thioredoxin | cytosol | 1.17.4.1 | WP_018410788.1 or WP_018411747.1 or WP_018412279.1 or (WP_018411618.1 and WP_026224663.1) | -
Deoxyguanylate kinase (dGMP:ATP) | ATP + DGMP <-> ADP + DGDP | cytosol | 2.7.4.8 | WP_018412216.1 | -
Nucleoside-diphosphate kinase (ATP:dGDP) | ATP + DGDP <-> ADP + DGTP | cytosol | 2.7.4.6 | WP_018410694.1 or WP_018411018.1 | -
Nucleoside triphosphate pyrophosphorylase (dgtp) | DGTP + H2O -> DGMP + H+ + Diphosphate | cytosol | 3.6.1.19 | WP_018412846.1 | -
5'-nucleotidase (dGMP) | DGMP + H2O -> Deoxyguanosine + Phosphate | cytosol | 3.1.3.89 | WP_018410119.1 | -
Nucleoside triphosphate tripolyhydrolase | DGTP + H2O -> Deoxyguanosine + Inorganic triphosphate | cytosol | 3.1.5.1 | WP_018412197.1 | -
Ribonucleoside-diphosphate reductase (UDP) | Reduced thioredoxin + UDP -> DUDP + H2O + Oxidized thioredoxin | cytosol | 1.17.4.1 | WP_018410788.1 or WP_018411747.1 or WP_018412279.1 or (WP_018411618.1 and WP_026224663.1) | -

Genes: WP_018410694.1, WP_018410523.1, WP_018411823.1, WP_018412342.1, WP_018412895.1, WP_018412110.1, WP_018411426.1, WP_018410855.1, WP_018412817.1, WP_018411217.1, WP_026224525.1, WP_018410055.1, WP_018412048.1, WP_018412369.1, WP_018412216.1, WP_018409804.1, WP_018409924.1, WP_018411028.1, WP_018411118.1, WP_018411334.1, WP_018411374.1, WP_018411481.1, WP_018411699.1, WP_018411700.1, WP_018412431.1, WP_018412590.1, WP_018412700.1, WP_018413232.1, WP_026224772.1, WP_040570701.1, WP_051079220.1, WP_018410836.1, WP_018411240.1, WP_018410657.1, WP_018412796.1, WP_018412799.1, WP_018411018.1, WP_018412335.1, WP_018410119.1, WP_026224320.1, WP_018411300.1, WP_018412846.1, WP_018412224.1, WP_018412275.1, WP_018412197.1, WP_018411057.1, WP_018411822.1, WP_040570957.1, WP_018410788.1, WP_018411747.1, WP_018412279.1, WP_018411618.1, WP_026224663.1, WP_018411762.1, WP_018412374.1, WP_018410481.1, WP_026224480.1, WP_018412446.1

Subsystem: Nucleotide Salvage Pathway